MapMan bin: Cellular respiration > pyruvate oxidation > mitochondrial pyruvate dehydrogenase complex
Species: Oryza sativa ssp. indica
Database: MapMan bin assignment (PLAZA 5.0)
Identifier: 2.2.1
Parent bin: Cellular respiration > pyruvate oxidation
Child terms with annotated genes: Cellular respiration > pyruvate oxidation > mitochondrial pyruvate dehydrogenase complex > component E1 heterodimer (4); Cellular respiration > pyruvate oxidation > mitochondrial pyruvate dehydrogenase complex > component E2 (3); Cellular respiration > pyruvate oxidation > mitochondrial pyruvate dehydrogenase complex > dihydrolipoamide dehydrogenase component E3 (2); Cellular respiration > pyruvate oxidation > mitochondrial pyruvate dehydrogenase complex > regulation (2)

Cellular respiration > pyruvate oxidation > mitochondrial pyruvate dehydrogenase complex > component E1 heterodimer (4):
- OsR498G0816532500.01
- OsR498G0917779300.01
- OsR498G0204741000.01
- OsR498G0611990500.01

Cellular respiration > pyruvate oxidation > mitochondrial pyruvate dehydrogenase complex > component E2 (3):
OsR498G0611478000.01, OsR498G0612310700.01, OsR498G0714088800.01

Cellular respiration > pyruvate oxidation > mitochondrial pyruvate dehydrogenase complex > dihydrolipoamide dehydrogenase component E3 (2):
OsR498G0509787700.01, OsR498G0100835400.01

Cellular respiration > pyruvate oxidation > mitochondrial pyruvate dehydrogenase complex > regulation (2):
OsR498G0306019700.01, OsR498G0714827600.01
